Lipid metabolism > fatty acid biosynthesis > acetyl-CoA generation > malonyl-CoA decarboxylase
Petunia axillaris, MapMan bin assignment (PLAZA 5.0)

Identifier: 5.1.2.4
Parent bin: Lipid metabolism > fatty acid biosynthesis > acetyl-CoA generation

Genes assigned to this bin (1):
- Peaxi162Scf00294g01013
